RNA degradation - Bradyrhizobium icense
KEGG pathway bic03018
Organism: Bradyrhizobium icense (Prokaryotes > Bacteria > Alphaproteobacteria > Bradyrhizobium)
The steps and any description are KEGG's general ones. This genome's genes are matched to them by orthology.
Class: Genetic Information Processing > Folding, sorting and degradation

Genes
LMTR13_37565: RNA pyrophosphohydrolase [K08311; EC 3.6.1.-]
LMTR13_37570: RNA pyrophosphohydrolase [K08311; EC 3.6.1.-]
LMTR13_21530: ribonuclease [K08300; EC 3.1.26.12]
LMTR13_19260: phosphopyruvate hydratase [K01689; EC 4.2.1.11]
LMTR13_00765: polyribonucleotide nucleotidyltransferase [K00962; EC 2.7.7.8]
LMTR13_35215: RNA helicase [K11927; EC 5.6.2.7]
LMTR13_17895: ribonuclease R [K12573; EC 3.1.13.1]
LMTR13_35925: DEAD/DEAH box helicase [K05592; EC 5.6.2.7]
LMTR13_36920: ATP-dependent DNA helicase RecQ [K03654; EC 5.6.2.4]
LMTR13_38565: transcription termination factor Rho [K03628]
LMTR13_18810: MBL fold metallo-hydrolase [K12574; EC 3.1.-.-]
LMTR13_00225: molecular chaperone DnaK [K04043]
LMTR13_14190: chaperonin GroL [K04077; EC 5.6.1.7]
LMTR13_15940: chaperonin GroL [K04077; EC 5.6.1.7]
groEL (LMTR13_17540): molecular chaperone GroEL [K04077; EC 5.6.1.7]
LMTR13_33420: chaperonin GroL [K04077; EC 5.6.1.7]
LMTR13_34770: chaperonin GroL [K04077; EC 5.6.1.7]
LMTR13_20405: RNA chaperone Hfq [K03666]
LMTR13_22295: RNA degradosome polyphosphate kinase [K00937; EC 2.7.4.1]
LMTR13_11050: polyphosphate kinase 2 [K22468; EC 2.7.4.34]
LMTR13_14425: polyphosphate kinase 2 [K22468; EC 2.7.4.34]
LMTR13_07235: poly(A) polymerase [K00970; EC 2.7.7.19]
